Molybdopterin biosynthesis in Marmoricola solisilvae YR1

Genome GCF_031656915.1 (Actinomycetota); 10 of 12 orthologous groups present.

- ModA, ABC-type molybdate transport system, periplasmic component (COG0725): Q9R13_RS14250 (WP_310961834.1, 250 aa)
- ModB, ABC-type molybdate transport system, permease component (COG4149): Q9R13_RS14255 (WP_310961835.1, 274 aa)
- MoaA, GTP 3',8-cyclase MoaA (COG2896; EC 4.1.99.22): Q9R13_RS02905 (WP_310963558.1, 333 aa)
- MoaC, Molybdenum cofactor biosynthesis enzyme MoaC (COG0315; EC 4.6.1.17): Q9R13_RS08835 (WP_310964732.1, 173 aa)
- MoaE, Molybdopterin synthase catalytic subunit MoaE (COG0314; EC 2.8.1.12): Q9R13_RS17260 (WP_310962410.1, 154 aa)
- MoaD, Molybdopterin synthase sulfur carrier subunit MoaD (COG1977; EC 2.8.1.12): Q9R13_RS06730 (WP_310964294.1, 90 aa), Q9R13_RS16090 (WP_310962186.1, 99 aa), Q9R13_RS16645 (WP_310962291.1, 92 aa)
- MobA, Molybdopterin-guanine dinucleotide biosynthesis protein A (COG0746; EC 2.7.7.77): Q9R13_RS13120 (WP_310961621.1, 191 aa)
- ThiF, Molybdopterin biosynthesis adenylyltransferase (COG0476; EC 2.7.7.80): Q9R13_RS04465 (WP_310963882.1, 493 aa), Q9R13_RS17135 (WP_310962386.1, 408 aa)
- MoeA, Molybdopterin Mo-transferase (COG0303; EC 2.10.1.1): Q9R13_RS08840 (WP_310964733.1, 410 aa)
- MoaB, Molybdopterin adenylyltransferase MoaB/MogA (COG0521; EC 2.7.7.75): Q9R13_RS08830 (WP_310964731.1, 156 aa)
Not found in this genome: ModC (COG4148), MobB (COG1763)
